MapMan bin: Protein translocation > chloroplast > inner envelope TIC translocation system > translocation channel (Tic110)
Species: Oryza sativa ssp. indica
Database: MapMan bin assignment (PLAZA 5.0)
Identifier: 23.1.3.2
Parent bin: Protein translocation > chloroplast > inner envelope TIC translocation system

Genes assigned to this bin (2):
- OsR498G1018962600.01
- OsR498G1018961200.01
